# Solute transport > carrier-mediated transport > DMT superfamily > glutathione transporter (CLT)

Organism: Schrenkiella parvula
Source: MapMan bin assignment (PLAZA 5.0)

Genes assigned to this bin (3):
- Sp6g25030
- Sp7g22440
- Sp6g31470

Identifier: 24.2.1.3
Parent bin: Solute transport > carrier-mediated transport > DMT superfamily
